A KEGG organism pathway
Organism: Cryptococcus depauperatus (Eukaryotes > Fungi > Basidiomycetes > Tremellomycetes)
The steps and any description are KEGG's general ones. This genome's genes are matched to them by orthology.

Reaction sequence 1:
1. Glycine => 5-Aminolevulinate. Succinyl-CoA + Glycine <=> 5-Aminolevulinate + CoA + CO2 (R00830, EC 2.3.1.37). Catalysed by 5-aminolevulinate synthase: L203_101832 (91086045).
2. 5-Aminolevulinate => Porphobilinogen. 2 5-Aminolevulinate <=> Porphobilinogen + 2 H2O (R00036, EC 4.2.1.24). Catalysed by porphobilinogen synthase: L203_103622 (91087833).
3. Porphobilinogen => Hydroxymethylbilane. 4 Porphobilinogen + H2O <=> Hydroxymethylbilane + 4 Ammonia (R00084, EC 2.5.1.61). Catalysed by hydroxymethylbilane synthase: L203_100545 (91084761).
4. Hydroxymethylbilane => Uroporphyrinogen III. Hydroxymethylbilane <=> Uroporphyrinogen III + H2O (R03165, EC 4.2.1.75). Catalysed by uroporphyrinogen-III synthase: L203_102530 (91086742).
5. Uroporphyrinogen III => Coproporphyrinogen III. Uroporphyrinogen III <=> Coproporphyrinogen III + 4 CO2 (R03197, EC 4.1.1.37). Catalysed by uroporphyrinogen decarboxylase: L203_104166 (91088376).
6. Coproporphyrinogen III => Protoporphyrinogen IX. Coproporphyrinogen III + Oxygen <=> Protoporphyrinogen IX + 2 CO2 + 2 H2O (R03220, EC 1.3.3.3). Catalysed by coproporphyrinogen III oxidase: L203_102145 (91086357).
7. Protoporphyrinogen IX => Protoporphyrin. Protoporphyrinogen IX + 3 Oxygen <=> Protoporphyrin + 3 Hydrogen peroxide (R03222, EC 1.3.3.4). Catalysed by protoporphyrinogen/coproporphyrinogen III oxidase: L203_105227 (91089436).
8. Protoporphyrin => Heme. Protoporphyrin + Fe2+ <=> Heme + 2 H+ (R00310, EC 4.98.1.1). Catalysed by protoporphyrin/coproporphyrin ferrochelatase: L203_103001 (91087212).

Reaction sequence 2 (genes listed for only part of it):
1. L-Glutamyl-tRNA(Glu) => (S)-4-Amino-5-oxopentanoate. Reaction R04109. No gene is listed for this step.
2. (S)-4-Amino-5-oxopentanoate => 5-Aminolevulinate. Reaction R02272. No gene is listed for this step.
3. 5-Aminolevulinate => Porphobilinogen. Reaction R00036 (L203_103622), as in step 2 of reaction sequence 1.
4. Porphobilinogen => Hydroxymethylbilane. Reaction R00084 (L203_100545), as in step 3 of reaction sequence 1.
5. Hydroxymethylbilane => Uroporphyrinogen III. Reaction R03165 (L203_102530), as in step 4 of reaction sequence 1.
6. Uroporphyrinogen III => Precorrin 2. 2 S-Adenosyl-L-methionine + Uroporphyrinogen III <=> 2 S-Adenosyl-L-homocysteine + Precorrin 2 (R03194, EC 2.1.1.107). Catalysed by uroporphyrin-III C-methyltransferase: L203_102626 (91086837).
7. Precorrin 2 => Sirohydrochlorin. Precorrin 2 + NAD+ <=> Sirohydrochlorin + NADH + H+ (R03947, EC 1.3.1.76). Catalysed by precorrin-2 dehydrogenase / sirohydrochlorin ferrochelatase: L203_103196 (91087407).
8. Sirohydrochlorin => Siroheme. Siroheme + 2 H+ <=> Fe2+ + Sirohydrochlorin (R02864, EC 4.99.1.4). Catalysed by precorrin-2 dehydrogenase / sirohydrochlorin ferrochelatase: L203_103196.

Reaction sequence 3 (genes listed for only part of it):
1. L-Glutamyl-tRNA(Glu) => (S)-4-Amino-5-oxopentanoate. Reaction R04109. No gene is listed for this step.
2. (S)-4-Amino-5-oxopentanoate => 5-Aminolevulinate. Reaction R02272. No gene is listed for this step.
3. 5-Aminolevulinate => Porphobilinogen. Reaction R00036 (L203_103622), as in step 2 of reaction sequence 1.
4. Porphobilinogen => Hydroxymethylbilane. Reaction R00084 (L203_100545), as in step 3 of reaction sequence 1.
5. Hydroxymethylbilane => Uroporphyrinogen III. Reaction R03165 (L203_102530), as in step 4 of reaction sequence 1.
6. Uroporphyrinogen III => Coproporphyrinogen III. Reaction R03197 (L203_104166), as in step 5 of reaction sequence 1.
7. Coproporphyrinogen III => Coproporphyrin III. Coproporphyrinogen III + 3 Oxygen <=> Coproporphyrin III + 3 Hydrogen peroxide (R04178, EC 1.3.3.15). Catalysed by protoporphyrinogen/coproporphyrinogen III oxidase: L203_105227.
8. Coproporphyrin III => Fe-coproporphyrin III. Fe-coproporphyrin III + 2 H+ <=> Coproporphyrin III + Fe2+ (R11329, EC 4.99.1.9). Catalysed by protoporphyrin/coproporphyrin ferrochelatase: L203_103001.
9. Fe-coproporphyrin III => Heme. Reaction R11522. No gene is listed for this step.

Further reactions:
  L-Glutamate => L-Glutamyl-tRNA(Glu). tRNA(Glu) + L-Glutamate + ATP <=> L-Glutamyl-tRNA(Glu) + Diphosphate + AMP (R05578, EC 6.1.1.17). Catalysed by glutamyl-tRNA synthetase: L203_103241 (91087452), L203_106267 (91090475).
  Uroporphyrinogen I => Coproporphyrinogen I. Uroporphyrinogen I <=> Coproporphyrinogen I + 4 CO2 (R04972, EC 4.1.1.37). Catalysed by uroporphyrinogen decarboxylase: L203_104166.
  Fe2+ => Fe3+. Oxygen + 4 Fe2+ + 4 H+ <=> 4 Fe3+ + 2 H2O (R00078, EC 1.16.3.1). Catalysed by frataxin: L203_102665 (91086876).
  Heme => Cytochrome c. Cytochrome c <=> Apocytochrome c + Heme (R02480, EC 4.4.1.17). Catalysed by cytochrome c heme-lyase: L203_103177 (91087388), L203_103286 (91087497).
  Heme O => Heme A. Heme O + H2O + 2 Acceptor <=> Heme A + 2 Reduced acceptor (R07412, EC 1.17.99.9). Catalysed by heme a synthase: L203_104284 (91088494).
  Heme => Biliverdin + Fe2+. Heme + 6 Reduced ferredoxin + 3 Oxygen + 6 H+ <=> Biliverdin + Fe2+ + CO + 6 Oxidized ferredoxin + 3 H2O (R11579, EC 1.14.15.20). Catalysed by heme oxygenase (biliverdin-producing, ferredoxin): L203_103161 (91087372).

Name of this pathway: Porphyrin metabolism - Cryptococcus depauperatus
KEGG pathway cdep00860
Class: Metabolism > Metabolism of cofactors and vitamins

Porphyrins are a group of chemical compounds with the backbone ring structure consisting of four linked pyrrole units. Metal complexes of porphyrins, as well as those of corrinoids with the one-carbon shorter ring structure, play important biological roles. They include iron-containing heme, magnesium-containing chlorophyll, nickel-containing coenzyme F430 and cobalt-containing cobamide (such as vitamin B12 coenzyme) as shown in this map.

Modules complete in this genome:
  Heme biosynthesis, animals and fungi, glycine => heme (M00868)
